Vesicle trafficking > post-Golgi trafficking > target membrane fusion > membrane fusion complexes > Qb-type SNARE components
Sequoiadendron giganteum, MapMan bin assignment (PLAZA 5.0)

Identifier: 22.3.5.1.2
Parent bin: Vesicle trafficking > post-Golgi trafficking > target membrane fusion > membrane fusion complexes
Child terms with annotated genes: Vesicle trafficking > post-Golgi trafficking > target membrane fusion > membrane fusion complexes > Qb-type SNARE components > VTI-group component (1); Vesicle trafficking > post-Golgi trafficking > target membrane fusion > membrane fusion complexes > Qb-type SNARE components > membrin-group component (1); Vesicle trafficking > post-Golgi trafficking > target membrane fusion > membrane fusion complexes > Qb-type SNARE components > GOS-group component (1); Vesicle trafficking > post-Golgi trafficking > target membrane fusion > membrane fusion complexes > Qb-type SNARE components > NPSN-group component (2); Vesicle trafficking > post-Golgi trafficking > target membrane fusion > membrane fusion complexes > Qb-type SNARE components > Sec20-group component (1)

Vesicle trafficking > post-Golgi trafficking > target membrane fusion > membrane fusion complexes > Qb-type SNARE components > VTI-group component (1):
SEGI_12193

Vesicle trafficking > post-Golgi trafficking > target membrane fusion > membrane fusion complexes > Qb-type SNARE components > membrin-group component (1):
SEGI_40073

Vesicle trafficking > post-Golgi trafficking > target membrane fusion > membrane fusion complexes > Qb-type SNARE components > GOS-group component (1):
SEGI_19720

Vesicle trafficking > post-Golgi trafficking > target membrane fusion > membrane fusion complexes > Qb-type SNARE components > NPSN-group component (2):
SEGI_09986, SEGI_05986

Vesicle trafficking > post-Golgi trafficking > target membrane fusion > membrane fusion complexes > Qb-type SNARE components > Sec20-group component (1):
SEGI_01035
